A KEGG organism pathway
Organism: Acinetobacter bouvetii (Prokaryotes > Bacteria > other Gammaproteobacteria > Acinetobacter)
Projected from a reference pathway through KEGG orthologs, so not all of it need apply to this organism.

[Reaction sequence 1]
1) L-Serine => O-Acetyl-L-serine. L-Serine + Acetyl-CoA <=> O-Acetyl-L-serine + CoA (R00586, EC 2.3.1.30). Catalysed by serine O-acetyltransferase: ACBO_00750, cysE (ACBO_13470).
2) O-Acetyl-L-serine + Hydrogen sulfide => L-Cysteine. O-Acetyl-L-serine + Hydrogen sulfide <=> L-Cysteine + Acetate (R00897, EC 2.5.1.47). Catalysed by cysteine synthase: cysK (ACBO_16450).

[Reaction sequence 2 (genes listed for only part of it)]
1) Sulfate <=> Adenylyl sulfate. ATP + Sulfate <=> Diphosphate + Adenylyl sulfate (R00529, EC 2.7.7.4). Catalysed by sulfate adenylyltransferase subunit 1: cysNC (ACBO_22890); sulfate adenylyltransferase subunit 2: cysD (ACBO_22900).
2) Adenylyl sulfate => 3'-Phosphoadenylyl sulfate. Reaction R00509. No gene is listed for this step.
3) 3'-Phosphoadenylyl sulfate => Sulfite. Thioredoxin + 3'-Phosphoadenylyl sulfate <=> Thioredoxin disulfide + Sulfite + Adenosine 3',5'-bisphosphate (R02021, EC 1.8.4.8). Catalysed by phosphoadenosine phosphosulfate reductase: cysH (ACBO_07940).
4) Sulfite <=> Hydrogen sulfide. Hydrogen sulfide + 3 NADP+ + 3 H2O <=> Sulfite + 3 NADPH + 3 H+ (R00858, EC 1.8.1.2). Catalysed by sulfite reductase (NADPH) flavoprotein alpha-component: ACBO_00360, cysJ (ACBO_23920); sulfite reductase (NADPH) hemoprotein beta-component: cysI_1 (ACBO_09900), cysI_2 (ACBO_25220).

[Reaction sequence 3 (genes listed for only part of it)]
1) S,S-Dimethyl-beta-propiothetin => 3-(Methylthio)propanoate. Reaction R10333. No gene is listed for this step.
2) 3-(Methylthio)propanoate => 3-(Methylthio)propanoyl-CoA. ATP + 3-(Methylthio)propanoate + CoA <=> AMP + Diphosphate + 3-(Methylthio)propanoyl-CoA (R10820, EC 6.2.1.44). Catalysed by 3-(methylthio)propionyl---CoA ligase: ACBO_10290, ACBO_15920, alkK (ACBO_26020).
3) 3-(Methylthio)propanoyl-CoA => 3-(Methylthio)acryloyl-CoA. 3-(Methylthio)propanoyl-CoA + Acceptor <=> 3-(Methylthio)acryloyl-CoA + Reduced acceptor (R11130, EC 1.3.99.41). Catalysed by 3-(methylsulfanyl)propanoyl-CoA dehydrogenase: acdB (ACBO_05880), mmgC (ACBO_03550), acdA_1 (ACBO_05870).
4) 3-(Methylthio)acryloyl-CoA => Methanethiol + Acetaldehyde. Reaction R10936. No gene is listed for this step.

[Further reactions]
- 3'-Phosphoadenylyl sulfate => Adenylyl sulfate. 3'-Phosphoadenylyl sulfate + H2O <=> Adenylyl sulfate + Orthophosphate (R00508, EC 3.1.3.7). Catalysed by 3'(2'), 5'-bisphosphate nucleotidase: cysQ (ACBO_13890).
- O-Succinyl-L-homoserine + Hydrogen sulfide => Succinate + L-Homocysteine. O-Succinyl-L-homoserine + Hydrogen sulfide <=> L-Homocysteine + Succinate (R01288, EC 2.5.1.-). Catalysed by O-succinylhomoserine sulfhydrylase: metZ (ACBO_17890).
- Thiosulfate => Sulfite. Thiosulfate + Cyanide ion <=> Sulfite + Thiocyanate (R01931, EC 2.8.1.1). Catalysed by thiosulfate/3-mercaptopyruvate sulfurtransferase: rhdA (ACBO_30220).
- L-Homoserine => O-Succinyl-L-homoserine. Succinyl-CoA + L-Homoserine <=> CoA + O-Succinyl-L-homoserine (R01777, EC 2.3.1.46). Catalysed by homoserine O-acetyltransferase/O-succinyltransferase: metX (ACBO_26760).
- Alkanesulfonate => Sulfite. Alkanesulfonate + Reduced FMN + Oxygen <=> Aldehyde + FMN + Sulfite + H2O (R07210, EC 1.14.14.5). Catalysed by FMN reductase: msuE (ACBO_29520); alkanesulfonate monooxygenase: ssuD_2 (ACBO_30600).
- Dimethyl sulfone => Methanesulfonic acid. Dimethyl sulfone + 2 Reduced FMN + 2 Oxygen <=> Methanesulfonic acid + Formaldehyde + 2 FMN + 2 H2O (R10203, EC 1.14.14.35). Catalysed by dimethylsulfone monooxygenase: ssuD_1 (ACBO_29530).
- Methanesulfonic acid => Sulfite. Methanesulfonic acid + Reduced FMN + Oxygen <=> FMN + Sulfite + H2O + Formaldehyde (R10206, EC 1.14.14.34, 1.14.14.5). Catalysed by FMN reductase: msuE; alkanesulfonate monooxygenase: ssuD_2.

[Other genes on the map]
- cysP_1 (ACBO_20710): ABC transporter permease [K02048]
- cysP_2 (ACBO_20720): ABC transporter permease [K02048]
- sbp_1 (ACBO_02730): ABC transporter permease [K23163]
- sbp_2 (ACBO_02740): ABC transporter permease [K23163]
- cysT (ACBO_20740): sulfate ABC transporter permease subunit CysT [K02046]
- cysW (ACBO_20750): sulfate ABC transporter permease subunit CysW [K02047]
- cysA (ACBO_20760): sulfate/thiosulfate import ATP-binding protein CysA [K02045; EC 7.3.2.3]
- astR (ACBO_01250): aryl sulfate ester ABC transporter [K15553]
- ACBO_18550: sulfonate ABC transporter substrate-binding protein [K15553]
- ssuA2 (ACBO_30580): sulfonate ABC transporter substrate-binding protein [K15553]
- ACBO_30590: sulfonate ABC transporter substrate-binding protein [K15553]
- ACBO_01260: hypothetical protein [K15554]
- ACBO_01270: hypothetical protein [K15554]
- ssuC_1 (ACBO_18560): ABC transporter permease [K15554]
- ssuC_2 (ACBO_30610): sulfonate ABC transporter [K15554]
- ssuB_1 (ACBO_01280): sulfonate ABC transporter ATP-binding protein [K15555; EC 7.6.2.14]
- ssuB_2 (ACBO_30620): aliphatic sulfonate ABC transporter ATP-binding protein [K15555; EC 7.6.2.14]

This pathway is Sulfur metabolism - Acinetobacter bouvetii.
KEGG pathway abou00920
Class: Metabolism > Energy metabolism

[Modules complete in this genome]
- Cysteine biosynthesis, serine => cysteine (M00021)
